# Bacterial chemotaxis - Providencia huaxiensis
KEGG pathway prq02030
Organism: Providencia huaxiensis (Prokaryotes > Bacteria > Enterobacteria > Providencia)
Projected from a reference pathway through KEGG orthologs, so not all of it need apply to this organism.
Class: Cellular Processes > Cell motility

Chemotaxis is the process by which cells sense chemical gradients in their environment and then move towards more favorable conditions. In chemotaxis, events at the receptors control autophosphorylation of the CheA histidine kinase, and the phosphohistidine is the substrate for the response regulator CheY, which catalyzes the transfer of the phosphoryl group to a conserved aspartate. The resulting CheY-P can interact with the switch mechanism in the motor. This interaction causes a change in behavior, such as in direction or speed of rotation of flagella.

## Interactions and regulation (reference wiring, genes placed by orthology)
* cheA activates cheY and CYG50_08795 [cheB] by phosphorylation.
* CYG50_08795 [cheB] activates and inhibits CYG50_00780 [mcp] group (CYG50_00780 [mcp], CYG50_19700 [mcp], CYG50_03725 [tsr], CYG50_08810 [tsr], CYG50_10795 [tar], CYG50_08805 [tap]) and CYG50_20380 [aer] by demethylation.
* CYG50_20380 [aer] activates the complex of cheW + cheA.
* CYG50_00780 [mcp] group activates the complex of cheW + cheA.
* cheY acts indirectly on the complex of fliN + fliM + fliG.
* The complex of fliN + fliM + fliG acts indirectly on the complex of motA + motB.
* CYG50_08800 [cheR] activates and inhibits CYG50_00780 [mcp] group and CYG50_20380 [aer] by methylation.
* CYG50_08785 [cheZ] inhibits cheY by dephosphorylation.
* fliN inhibits cheY by dephosphorylation.
* D-Ribose activates rbsB/CYG50_11335 [rbsB].
* Dipeptide activates CYG50_14605 [dppA].
* CYG50_14605 [dppA] activates CYG50_08805 [tap].
* CYG50_08805 [tap] activates the complex of cheW + cheA.
* Serine activates CYG50_03725 [tsr]/CYG50_08810 [tsr].
* CYG50_03725 [tsr]/CYG50_08810 [tsr] activates the complex of cheW + cheA.
* L-Aspartate activates CYG50_10795 [tar].
* CYG50_10795 [tar] activates the complex of cheW + cheA.

## Genes
* CYG50_00780: methyl-accepting chemotaxis protein [K03406]
* CYG50_19700: methyl-accepting chemotaxis protein [K03406]
* CYG50_03725: chemotaxis protein [K05874]
* CYG50_08810: HAMP domain-containing protein [K05874]
* CYG50_10795: HAMP domain-containing protein [K05875]
* CYG50_08805: HAMP domain-containing protein [K05877]
* CYG50_20380: PAS domain-containing protein [K03776]
* CYG50_11335: ABC transporter substrate-binding protein [K10439]
* rbsB (CYG50_15895): ribose ABC transporter substrate-binding protein RbsB [K10439]
* CYG50_14605: ABC transporter substrate-binding protein [K12368]
* cheA (CYG50_08820): chemotaxis protein CheA [K03407; EC 2.7.13.3]
* cheW (CYG50_08815): chemotaxis protein CheW [K03408]
* cheY (CYG50_08790): chemotaxis protein CheY [K03413]
* CYG50_08785: protein phosphatase CheZ [K03414]
* CYG50_08795: chemotaxis response regulator protein-glutamate methylesterase [K03412; EC 3.1.1.61, 3.5.1.44]
* CYG50_08800: chemotaxis protein-glutamate O-methyltransferase [K00575; EC 2.1.1.80]
* fliG (CYG50_08560): flagellar motor switch protein FliG [K02410]
* fliM (CYG50_08590): flagellar motor switch protein FliM [K02416]
* fliN (CYG50_08595): flagellar motor switch protein FliN [K02417]
* motA (CYG50_08830): flagellar motor stator protein MotA [K02556]
* motB (CYG50_08825): flagellar motor protein MotB [K02557]
